XMP biosynthesis via salvage pathway in Pseudoselenomonas ruminantium

Class: Purine metabolism. Proteins placed by automatic annotation (unreviewed entries).

Sub-pathway: XMP from xanthine
Step 1 of 1: xanthine phosphoribosyltransferase (EC 2.4.2.22). Genes: xpt (SAMN02910323_2501, A0A1K1Q9V8)
  XMP + diphosphate = xanthine + 5-phospho-alpha-D-ribose 1-diphosphate [RHEA:10800]
